Biosynthesis of various plant secondary metabolites - Vibrio neocaledonicus
KEGG pathway vnl00999
Organism: Vibrio neocaledonicus (Prokaryotes > Bacteria > other Gammaproteobacteria > Vibrio)
Derived from the reference map by orthology, which does not show that the pathway is active here.
Only part of this genome's gene assignments is listed here.
Class: Metabolism > Biosynthesis of other secondary metabolites

[Reactions]
* L-Methionine => S-Adenosyl-L-methionine. Orthophosphate + Diphosphate + S-Adenosyl-L-methionine <=> ATP + L-Methionine + H2O (R00177, EC 2.5.1.6). Catalysed by S-adenosylmethionine synthetase: metK (D3H41_14095).
* 3-Dehydroshikimate => 3,5-Dehydroshikimate. 3-Dehydroshikimate + NADP+ <=> 3,5-Dehydroshikimate + NADPH + H+ (R12885, EC 1.1.1.25). Catalysed by shikimate dehydrogenase: D3H41_16480.
